DNA replication in Paraburkholderia megapolitana

Class: Genetic information processing. Proteins placed by automatic annotation (unreviewed entries).

Member: ribonucleoside-diphosphate reductase (EC 1.17.4.1). Genes: SAMN05192543_10351 (A0A1I3I3T2), SAMN05192543_10352 (A0A1I3I3X3)
  a 2'-deoxyribonucleoside 5'-diphosphate + [thioredoxin]-disulfide + H2O = a ribonucleoside 5'-diphosphate + [thioredoxin]-dithiol [RHEA:23252]
